Vancomycin resistance - Tessaracoccus lapidicaptus
KEGG pathway tla01502
Organism: Tessaracoccus lapidicaptus (Prokaryotes > Bacteria > Actinomycetota > Tessaracoccus)
Projected from a reference pathway through KEGG orthologs, so not all of it need apply to this organism.
Class: Human Diseases > Drug resistance: antimicrobial

## Genes
* ddl_1 (TLA_TLA_00398): D-alanine--D-alanine ligase [K01921; EC 6.3.2.4]
* ddl_2 (TLA_TLA_01632): D-alanine--D-alanine ligase [K01921; EC 6.3.2.4]
* alr_1 (TLA_TLA_01320): Alanine racemase [K01775; EC 5.1.1.1]
* murF_1 (TLA_TLA_01948): UDP-N-acetylmuramoyl-tripeptide--D-alanyl-D-alanine ligase [K01929; EC 6.3.2.10]
* murF_2 (TLA_TLA_02604): UDP-N-acetylmuramoyl-tripeptide--D-alanyl-D-alanine ligase [K01929; EC 6.3.2.10]
* mraY (TLA_TLA_02605): Phospho-N-acetylmuramoyl-pentapeptide-transferase [K01000; EC 2.7.8.13]
* murG (TLA_TLA_02608): UDP-N-acetylglucosamine--N-acetylmuramyl-(pentapeptide) pyrophosphoryl-undecaprenol N-acetylglucosamine transferase [K02563; EC 2.4.1.227]
